TRNA-queuosine biosynthesis in Sulfoacidibacillus thermotolerans

Class: tRNA modification. Proteins placed by automatic annotation (unreviewed entries).

Member: preQ1 synthase (EC 1.7.1.13). Genes: queF (BM613_07195, A0A2U3D905)
  7-aminomethyl-7-carbaguanine + 2 NADP(+) = 7-cyano-7-carbaguanine + 2 NADPH + 3 H(+) [RHEA:13409]
Member: tRNA-guanosine(34) preQ1 transglycosylase (EC 2.4.2.29). Genes: tgt (BM613_03095, A0A2U3DB65)
  7-aminomethyl-7-carbaguanine + guanosine(34) in tRNA = 7-aminomethyl-7-carbaguanosine(34) in tRNA + guanine [RHEA:24104]
Member: S-adenosylmethionine:tRNA ribosyltransferase-isomerase (EC 2.4.99.17). Genes: queA (BM613_03090, A0A2U3DB55)
  7-aminomethyl-7-carbaguanosine(34) in tRNA + S-adenosyl-L-methionine = epoxyqueuosine(34) in tRNA + adenine + L-methionine + 2 H(+) [RHEA:32155]
